Protoheme biosynthesis in Sphingomonas yantingensis

Class: Porphyrin-containing compound metabolism. Proteins placed by automatic annotation (unreviewed entries).

Sub-pathway: protoheme from protoporphyrin-IX
Step 1 of 1: protoporphyrin ferrochelatase (EC 4.98.1.1); coproporphyrin ferrochelatase (EC 4.99.1.9). Genes: hemH (FHR19_002373, A0A7W9AR01)
  heme b + 2 H(+) = protoporphyrin IX + Fe(2+) [RHEA:22584]
  Fe-coproporphyrin III + 2 H(+) = coproporphyrin III + Fe(2+) [RHEA:49572]
